Rhizobium phaseoli N841
=======================

Carbohydrate-active enzymes of this genome, by CAZy family (locus or protein name [GenBank protein]).
Taxonomy ID: 396
Lineage: cellular organisms; Bacteria; Pseudomonadati; Pseudomonadota; Alphaproteobacteria; Hyphomicrobiales; Rhizobiaceae; Rhizobium/Agrobacterium group; Rhizobium
Glycoside Hydrolases (GH) in 75 proteins; GlycosylTransferases (GT) in 73 proteins; Polysaccharide Lyases (PL) in 4 proteins; Carbohydrate Esterases (CE) in 6 proteins; Carbohydrate-Binding Modules (CBM) in 9 proteins

GH1
  AMC83_CH03792 [ANL73724.1]
GH2
  AMC83_CH02552 [ANL72518.1]
  AMC83_CH03858 (LacZ) [ANL73790.1]
  AMC83_CH04232 [ANL74147.1]
  AMC83_CH00548 [ANL70582.1]
GH3
  AMC83_PC00255 [ANL74921.1]
  AMC83_PE00711 (Bgls-2) [ANL76122.1]
  AMC83_CH01876 (NagZ) [ANL71863.1]
  AMC83_PD00057 (Bgls-1) [ANL75093.1]
GH4
  AMC83_PC00102 (Agal-2) [ANL74768.1]
  AMC83_PC00097 (Agal-1) [ANL74763.1]
GH5
  AMC83_CH00279 [ANL70319.1]
  AMC83_CH01952 [ANL71935.1]
GH8
  AMC83_CH01575 [ANL71585.1]
GH10
  AMC83_CH03347 [ANL73295.1]
GH13
  AMC83_PC00008 (TreY) [ANL74676.1]
  AMC83_CH00775 (AglA) [ANL70803.1]
  AMC83_CH02364 (TreS) [ANL72335.1]
  AMC83_CH03218 [ANL73168.1]
  AMC83_PE00527 [ANL75939.1]
GH15
  AMC83_PE00680 [ANL76092.1]
GH19
  AMC83_CH01338 [ANL71353.1]
GH20
  AMC83_CH03839 [ANL73771.1]
  AMC83_PC00302 [ANL74968.1]
GH23
  AMC83_CH02984 [ANL72942.1]
  AMC83_CH01950 [ANL71933.1]
  AMC83_CH02989 [ANL72947.1]
  AMC83_CH01409 [ANL71423.1]
  AMC83_CH01853 [ANL71842.1]
GH24
  AMC83_CH01157 [ANL71180.1]
GH25
  AMC83_CH02993 [ANL72951.1]
  AMC83_CH01460 [ANL71472.1]
  AMC83_CH02349 [ANL72320.1]
GH26
  AMC83_CH00079 [ANL70125.1]
GH28
  AMC83_PE00548 [ANL75960.1]
GH29
  AMC83_PE00558 [ANL75970.1]
GH32
  AMC83_PB00135 [ANL74465.1]
  AMC83_PE00036 [ANL75450.1]
GH33
  neuraminidase [ANL75790.1]
GH38
  AMC83_PE00722 [ANL76133.1]
GH42
  AMC83_CH02766 [ANL72731.1]
GH43+CBM91
  AMC83_CH02548 (XynB) [ANL72514.1]
GH51
  AMC83_PC00144 (AbfA) [ANL74810.1]
GH77
  AMC83_PE00513 [ANL75925.1]
GH78
  AMC83_PB00051 [ANL74381.1]
GH88
  AMC83_PE00572 (UgL) [ANL75984.1]
GH91
  AMC83_PB00134 [ANL74464.1]
GH94
  AMC83_PC00305 [ANL74971.1]
GH102
  AMC83_CH00009 [ANL70063.1]
GH103
  AMC83_CH02994 [ANL72952.1]
  AMC83_CH04286 [ANL74200.1]
  AMC83_CH00164 [ANL70208.1]
  AMC83_CH03707 [ANL73640.1]
GH105
  AMC83_PE00549 [ANL75961.1]
GH127
  AMC83_CH04000 [ANL73920.1]
GH141
  AMC83_PE00327 [ANL75740.1]
GH144
  AMC83_CH04244 [ANL74159.1]
GH154
  AMC83_CH00082 [ANL70128.1]
  AMC83_PE00576 [ANL75988.1]
GH176
  AMC83_CH03315 [ANL73263.1]
  AMC83_CH01294 [ANL71312.1]
GHnc
  AMC83_CH00621 [ANL70652.1]
  AMC83_CH00753 [ANL70781.1]
  AMC83_CH02707 [ANL72673.1]
  AMC83_CH02706 [ANL72672.1]
  AMC83_CH03363 [ANL73311.1]
GHnc+GH13
  AMC83_PE00528 (GlgE) [ANL75940.1]
GT1
  AMC83_CH03359 (fragment) [ANL73307.1]
  AMC83_CH03358 (fragment) [ANL73306.1]
  AMC83_PC00039 [ANL74707.1]
  AMC83_PC00037 [ANL74705.1]
GT2
  AMC83_CH03350 [ANL73298.1]
  AMC83_PD00319 (NodC) [ANL75351.1]
  AMC83_CH01553 [ANL71565.1]
  AMC83_CH03355 [ANL73303.1]
  AMC83_PB00043 [ANL74373.1]
  AMC83_CH03333 [ANL73281.1]
  AMC83_PE01000 [ANL76407.1]
  AMC83_CH03331 [ANL73279.1]
  AMC83_CH00077 [ANL70123.1]
  AMC83_CH00317 [ANL70355.1]
  AMC83_PC00280 [ANL74946.1]
  AMC83_CH03356 [ANL73304.1]
  AMC83_PE00264 [ANL75677.1]
  AMC83_CH00820 [ANL70847.1]
  AMC83_PE00322 [ANL75735.1]
  AMC83_CH01554 [ANL71566.1]
  AMC83_PE00329 [ANL75742.1]
  AMC83_CH03354 [ANL73302.1]
  AMC83_CH03335 [ANL73283.1]
  AMC83_CH01378 [ANL71393.1]
  AMC83_CH00821 [ANL70848.1]
  AMC83_CH02869 [ANL72832.1]
GT2+CEnc
  AMC83_CH03332 [ANL73280.1]
GT4
  AMC83_CH01293 [ANL71311.1]
  AMC83_PE00331 [ANL75744.1]
  AMC83_CH01591 [ANL71600.1]
  AMC83_CH03316 [ANL73264.1]
  AMC83_CH00839 [ANL70866.1]
  AMC83_PE00989 [ANL76396.1]
  AMC83_CH03348 [ANL73296.1]
  AMC83_CH03351 (WcaL) [ANL73299.1]
  AMC83_CH04235 [ANL74150.1]
  AMC83_PC00054 [ANL74722.1]
  AMC83_PE00330 [ANL75743.1]
  AMC83_CH04233 [ANL74148.1]
  AMC83_PE00999 [ANL76406.1]
  AMC83_CH03228 [ANL73178.1]
  AMC83_PC00038 [ANL74706.1]
  AMC83_PE00348 [ANL75761.1]
  AMC83_CH03100 (LpcC) [ANL73054.1]
  AMC83_CH00834 [ANL70861.1]
GT5
  AMC83_CH03744 (GlgA) [ANL73676.1]
GT8
  AMC83_PE00323 [ANL75736.1]
  AMC83_CH03117 [ANL73070.1]
  AMC83_CH03600 [ANL73536.1]
GT19
  AMC83_CH02054 (LpxB) [ANL72031.1]
GT20
  AMC83_CH00544 (OtsA) [ANL70578.1]
GT23
  AMC83_PD00321 (NodZ) [ANL75353.1]
GT26
  AMC83_PE00326 [ANL75739.1]
  AMC83_CH00768 [ANL70796.1]
GT28
  AMC83_CH02971 (MurG) [ANL72930.1]
GT30
  AMC83_CH00900 [ANL70926.1]
GT35
  AMC83_CH03741 (GlgP) [ANL73673.1]
GT41
  AMC83_CH00744 [ANL70772.1]
GT51
  AMC83_CH01321 [ANL71337.1]
  AMC83_CH01683 (MrcA) [ANL71686.1]
  AMC83_CH04192 (MtgA) [ANL74107.1]
  AMC83_CH01167 [ANL71190.1]
  AMC83_PC00009 [ANL74677.1]
  AMC83_CH00189 [ANL70232.1]
GT83
  AMC83_CH01377 [ANL71392.1]
  AMC83_CH01379 [ANL71394.1]
  AMC83_CH01376 [ANL71391.1]
GT84+GH189+GH94
  AMC83_CH04177 (NdvB) [ANL74092.1]
GT119
  AMC83_CH02972 (FtsW) [ANL72931.1]
GT121
  AMC83_PE00404 [ANL75817.1]
GTnc
  AMC83_CH00927 [ANL70953.1]
  AMC83_CH00825 [ANL70852.1]
GTnc+GTnc
  AMC83_PE01097 (fragment) [ANL76504.1]
PL1
  AMC83_PE00988 [ANL76395.1]
PL3
  AMC83_PD00089 [ANL75125.1]
PL33
  AMC83_PE00569 [ANL75981.1]
PLnc
  AMC83_CH02014 [ANL71992.1]
CE4
  AMC83_CH03270 [ANL73220.1]
  AMC83_CH01498 [ANL71510.1]
  AMC83_PD00320 (NodB) [ANL75352.1]
CE9
  AMC83_CH04218 (NagA) [ANL74133.1]
CE11
  AMC83_CH02962 (LpxC) [ANL72922.1]
CBM48+GH13
  AMC83_PC00154 (Glgx-2) [ANL74820.1]
  AMC83_PE00514 (TreZ) [ANL75926.1]
  AMC83_CH03746 (Glgx-1) [ANL73678.1]
  AMC83_PE00526 (Glgβ-2) [ANL75938.1]
  AMC83_CH03742 (Glgβ-1) [ANL73674.1]
CBM50
  AMC83_CH01445 [ANL71458.1]
  AMC83_CH03700 [ANL73633.1]
CBM50+CBM50
  AMC83_CH01885 [ANL71872.1]